Organism: Rattus norvegicus (translated from human by orthology)

Regulation collected from pathway and interaction resources:
Binding partners, no direction known: Trappc12 [HINT, Lit-BM-17; PMID 21525244, 33961781, 26186194]

Target: A6HBR1
Identifier: A6HBR1